Organism: Cucumis sativus. Proteins placed by automatic annotation (unreviewed entries).

Other members. Genes: Csa_5G160160 (A0A0A0KKS6), Csa_3G728090 (A0A0A0LD89)

Pathway: polypeptide chain elongation (protein biosynthesis) in Cucumis sativus.
